AGORA2 Turicimonas muris YL45: Aminosugar metabolism
Organism: Turicimonas muris YL45
8 reactions and 8 genes.

1. Glutamine-Fructose-6-Phosphate Transaminase, EC 2.6.1.16
   D-Fructose 6-phosphate + L-glutamine => D-Glucosamine 6-phosphate + L-glutamate  (cytosol)
   Genes: ADH67_RS03735

2. UDP-N-Acetylglucosamine Diphosphorylase, EC 2.7.7.23
   N-Acetyl-D-glucosamine 1-phosphate + H+ + UTP => Diphosphate + UDP-N-acetyl-alpha-D-glucosamine(2-)  (cytosol)
   Genes: ADH67_RS03740 and ADH67_RS03740

3. UDP-N-acetylglucosamine 2-epimerase, EC 5.1.3.14
   UDP-N-acetyl-alpha-D-glucosamine(2-) <=> UDP-N-acetyl-D-mannosamine  (cytosol)
   Genes: ADH67_RS02165

4. UDP-N-acetyl-D-glucosamine 2-epimerase (Hydrolysis), EC 3.2.1.183, 5.1.3.14, 5.1.3.7
   H2O + UDP-N-acetyl-alpha-D-glucosamine(2-) <=> N-acetyl-D-mannosamine + H+ + UDP  (cytosol)
   Genes: ADH67_RS02165

5. UDP-N-Acetylglucosamine 4-Epimerase, EC 5.1.3.7
   UDP-N-acetyl-alpha-D-glucosamine(2-) <=> UDP-N-acetyl-D-galactosamine(2-)  (cytosol)
   Genes: ADH67_RS10460 or ADH67_RS00985

6. UDP-N-acetylglucosamine acyltransferase, EC 2.3.1.129
   (R)-3-Hydroxytetradecanoyl-[acyl-carrier protein] + UDP-N-acetyl-alpha-D-glucosamine(2-) <=> acyl carrier protein + UDP-3-O-(3-hydroxytetradecanoyl)-N-acetylglucosamine  (cytosol)
   Genes: ADH67_RS05720

7. UDP-N-acetylglucosamine 1-carboxyvinyltransferase (EC 2.5.1.7)
   Phosphoenolpyruvate + UDP-N-acetyl-alpha-D-glucosamine(2-) <=> phosphate + UDP-N-acetyl-3-O-(1-carboxyvinyl)-D-glucosamine  (cytosol)
   Genes: ADH67_RS08440

8. UDPgalactopyranose mutase, EC 5.4.99.9
   UDP-D-galactose(2-) => UDP-D-galacto-1,4-furanose  (cytosol)
   Genes: ADH67_RS02195

Genes: ADH67_RS03735, ADH67_RS02165, ADH67_RS10460, ADH67_RS00985, ADH67_RS05720, ADH67_RS08440, ADH67_RS03740, ADH67_RS02195